Pathway: Pyrimidine metabolism - Vitreoscilla sp. C1
KEGG pathway vit00240
Organism: Vitreoscilla sp. C1 (Prokaryotes > Bacteria > Betaproteobacteria > Vitreoscilla)
Derived from the reference map by orthology, which does not show that the pathway is active here.
Class: Metabolism > Nucleotide metabolism

De novo pyrimidine biosynthesis, glutamine (+ PRPP) => UMP (module M00051, complete in this genome):
Step 1: L-Glutamine => Carbamoyl phosphate. 2 ATP + L-Glutamine + HCO3- + H2O <=> 2 ADP + Orthophosphate + L-Glutamate + Carbamoyl phosphate (R00575, EC 6.3.5.5). Catalysed by carbamoyl-phosphate synthase large subunit: ADP71_00080; carbamoyl-phosphate synthase small subunit: ADP71_00050.
Step 2: Carbamoyl phosphate => N-Carbamoyl-L-aspartate. Carbamoyl phosphate + L-Aspartate <=> Orthophosphate + N-Carbamoyl-L-aspartate (R01397, EC 2.1.3.2). Catalysed by aspartate carbamoyltransferase catalytic subunit: ADP71_30310; aspartate carbamoyltransferase regulatory subunit: ADP71_30320.
Step 3: N-Carbamoyl-L-aspartate <=> (S)-Dihydroorotate. (S)-Dihydroorotate + H2O <=> N-Carbamoyl-L-aspartate (R01993, EC 3.5.2.3). Catalysed by dihydroorotase: ADP71_21290.
Step 4: (S)-Dihydroorotate <=> Orotate. (S)-Dihydroorotate + Quinone <=> Orotate + Hydroquinone (R01868, EC 1.3.5.2). Catalysed by dihydroorotate dehydrogenase: ADP71_01060.
Step 5: Orotate + 5-Phospho-alpha-D-ribose 1-diphosphate <=> Orotidine 5'-phosphate. Orotidine 5'-phosphate + Diphosphate <=> Orotate + 5-Phospho-alpha-D-ribose 1-diphosphate (R01870, EC 2.4.2.10). Catalysed by orotate phosphoribosyltransferase: ADP71_14610.
Step 6: Orotidine 5'-phosphate => UMP. Orotidine 5'-phosphate <=> UMP + CO2 (R00965, EC 4.1.1.23). Catalysed by orotidine-5'-phosphate decarboxylase: ADP71_13280.

Pyrimidine deoxyribonucleotide biosynthesis, UDP => dTTP (module M00938, complete in this genome):
Step 1: UDP => dUDP. dUDP + Thioredoxin disulfide + H2O <=> Thioredoxin + UDP (R02018, EC 1.17.4.1). Catalysed by ribonucleoside-diphosphate reductase alpha chain: ADP71_18450; ribonucleoside-diphosphate reductase beta chain: ADP71_18470.
Step 2: dUDP <=> dUTP. ATP + dUDP <=> ADP + dUTP (R02331, EC 2.7.4.6). Catalysed by nucleoside-diphosphate kinase: ADP71_24290.
Step 3: dUTP => dUMP. dUTP + H2O <=> dUMP + Diphosphate (R02100, EC 3.6.1.23). Catalysed by dUTP diphosphatase: ADP71_04020.
Step 4: dUMP => dTMP. dUMP + 5,10-Methylenetetrahydrofolate <=> Dihydrofolate + dTMP (R02101, EC 2.1.1.45). Catalysed by thymidylate synthase: ADP71_05770.
Step 5: dTMP => dTDP. ATP + dTMP <=> ADP + dTDP (R02094, EC 2.7.4.9). Catalysed by dTMP kinase: ADP71_24770.
Step 6: dTDP <=> dTTP. ATP + dTDP <=> ADP + dTTP (R02093, EC 2.7.4.6). Catalysed by nucleoside-diphosphate kinase: ADP71_24290.

Pyrimidine ribonucleotide biosynthesis, UMP => UDP/UTP,CDP/CTP (module M00052, complete in this genome):
Step 1: UMP <=> UDP. ATP + UMP <=> ADP + UDP (R00158, EC 2.7.4.22). Catalysed by uridylate kinase: ADP71_00780.
Step 2: UDP <=> UTP. ATP + UDP <=> ADP + UTP (R00156, EC 2.7.4.6). Catalysed by nucleoside-diphosphate kinase: ADP71_24290.
Step 3: UTP => CTP. ATP + UTP + Ammonia <=> ADP + Orthophosphate + CTP (R00571, EC 6.3.4.2). Catalysed by CTP synthase: ADP71_21370. Alternatively: ATP + UTP + L-Glutamine + H2O <=> ADP + Orthophosphate + CTP + L-Glutamate (R00573, EC 6.3.4.2). Catalysed by CTP synthase: ADP71_21370.
Step 4: CTP <=> CDP. ATP + CDP <=> ADP + CTP (R00570, EC 2.7.4.6). Catalysed by nucleoside-diphosphate kinase: ADP71_24290.

Deoxyribonucleotide biosynthesis, ADP/GDP/CDP/UDP => dATP/dGTP/dCTP/dUTP (module M00053, complete in this genome):
Step 1: ADP => dADP. dADP + Thioredoxin disulfide + H2O <=> Thioredoxin + ADP (R02017, EC 1.17.4.1). Catalysed by ribonucleoside-diphosphate reductase alpha chain: ADP71_18450; ribonucleoside-diphosphate reductase beta chain: ADP71_18470.
Step 2: dADP => dATP. ATP + dADP <=> ADP + dATP (R01137, EC 2.7.4.6). Catalysed by nucleoside-diphosphate kinase: ADP71_24290.
Step 3: New starting compound: GDP => dGDP. dGDP + Thioredoxin disulfide + H2O <=> GDP + Thioredoxin (R02019, EC 1.17.4.1). Catalysed by ribonucleoside-diphosphate reductase alpha chain: ADP71_18450; ribonucleoside-diphosphate reductase beta chain: ADP71_18470.
Step 4: dGDP => dGTP. ATP + dGDP <=> ADP + dGTP (R01857, EC 2.7.4.6). Catalysed by nucleoside-diphosphate kinase: ADP71_24290.
Step 5: New starting compound: CDP => dCDP. dCDP + Thioredoxin disulfide + H2O <=> Thioredoxin + CDP (R02024, EC 1.17.4.1). Catalysed by ribonucleoside-diphosphate reductase alpha chain: ADP71_18450; ribonucleoside-diphosphate reductase beta chain: ADP71_18470.
Step 6: dCDP <=> dCTP. ATP + dCDP <=> ADP + dCTP (R02326, EC 2.7.4.6). Catalysed by nucleoside-diphosphate kinase: ADP71_24290.
Step 7: New starting compound: UDP => dUDP. Reaction R02018 (ADP71_18450, ADP71_18470), as in step 1 of module M00938.
Step 8: dUDP <=> dUTP. Reaction R02331 (ADP71_24290), as in step 2 of module M00938.

Further reactions:
- Uracil => (Z)-3-Ureidoacrylate peracid. Uracil + Reduced FMN + Oxygen <=> (Z)-3-Ureidoacrylate peracid + FMN (R09936, EC 1.14.99.46). Catalysed by flavin reductase: ADP71_13330.
- Uracil => UMP. UMP + Diphosphate <=> Uracil + 5-Phospho-alpha-D-ribose 1-diphosphate (R00966, EC 2.4.2.9). Catalysed by uracil phosphoribosyltransferase: ADP71_04210.
- UMP => Uridine. UMP + H2O <=> Uridine + Orthophosphate (R00963, EC 3.1.3.5). Catalysed by 5'/3'-nucleotidase: ADP71_06050.
- Uridine => UMP. ATP + Uridine <=> ADP + UMP (R00964, EC 2.7.1.48). Catalysed by uridine kinase: ADP71_20530.
- Uridine => UMP. UTP + Uridine <=> UDP + UMP (R00967). Catalysed by uridine kinase: ADP71_20530.
- Uridine => UMP. GTP + Uridine <=> GDP + UMP (R00968, EC 2.7.1.48). Catalysed by uridine kinase: ADP71_20530.
- Uridine => UMP. ITP + Uridine <=> IDP + UMP (R00970). Catalysed by uridine kinase: ADP71_20530.
- Uridine => UMP. dGTP + Uridine <=> dGDP + UMP (R01880). Catalysed by uridine kinase: ADP71_20530.
- Uridine => UMP. dTTP + Uridine <=> dTDP + UMP (R02097). Catalysed by uridine kinase: ADP71_20530.
- Uridine => UMP. dCTP + Uridine <=> dCDP + UMP (R02327). Catalysed by uridine kinase: ADP71_20530.
- Uridine => UMP. dUTP + Uridine <=> dUDP + UMP (R02332). Catalysed by uridine kinase: ADP71_20530.
- dUMP => dUDP. ATP + dUMP <=> ADP + dUDP (R02098, EC 2.7.4.9). Catalysed by dTMP kinase: ADP71_24770.
- dUMP => Deoxyuridine. dUMP + H2O <=> Deoxyuridine + Orthophosphate (R02102, EC 3.1.3.5). Catalysed by 5'/3'-nucleotidase: ADP71_06050.
- dTMP => Thymidine. dTMP + H2O <=> Thymidine + Orthophosphate (R01569, EC 3.1.3.5). Catalysed by 5'/3'-nucleotidase: ADP71_06050.
- dTTP => dTMP. dTTP + H2O <=> dTMP + Diphosphate (R11323, EC 3.6.1.-). Catalysed by nucleoside triphosphate pyrophosphatase: ADP71_21880.
- UTP => UMP. UTP + H2O <=> UMP + Diphosphate (R00662, EC 3.6.1.-). Catalysed by nucleoside triphosphate pyrophosphatase: ADP71_21880.
- CTP => CMP. CTP + H2O <=> CMP + Diphosphate (R00515, EC 3.6.1.-). Catalysed by nucleoside triphosphate pyrophosphatase: ADP71_21880.
- Cytidine => CMP. ATP + Cytidine <=> ADP + CMP (R00513, EC 2.7.1.48). Catalysed by uridine kinase: ADP71_20530.
- CMP => Cytidine. CMP + H2O <=> Cytidine + Orthophosphate (R00511, EC 3.1.3.5). Catalysed by 5'/3'-nucleotidase: ADP71_06050.
- Cytidine => CMP. UTP + Cytidine <=> UDP + CMP (R00516). Catalysed by uridine kinase: ADP71_20530.
- CMP <=> CDP. ATP + CMP <=> ADP + CDP (R00512, EC 2.7.4.25). Catalysed by CMP/dCMP kinase: ADP71_24350.
- dCMP => Deoxycytidine. dCMP + H2O <=> Deoxycytidine + Orthophosphate (R01664, EC 3.1.3.5). Catalysed by 5'/3'-nucleotidase: ADP71_06050.
- dCMP <=> dCDP. ATP + dCMP <=> ADP + dCDP (R01665, EC 2.7.4.25). Catalysed by CMP/dCMP kinase: ADP71_24350.
- 2'-Deoxy-5-hydroxymethylcytidine-5'-diphosphate => 2'-Deoxy-5-hydroxymethylcytidine-5'-triphosphate. 2'-Deoxy-5-hydroxymethylcytidine-5'-diphosphate + ATP <=> 2'-Deoxy-5-hydroxymethylcytidine-5'-triphosphate + ADP (R00139, EC 2.7.4.6). Catalysed by nucleoside-diphosphate kinase: ADP71_24290.
- dCTP => dUTP. dCTP + H2O <=> dUTP + Ammonia (R02325, EC 3.5.4.13). Catalysed by dCTP deaminase: ADP71_06010.
- Cytidine => CMP. GTP + Cytidine <=> GDP + CMP (R00517, EC 2.7.1.48). Catalysed by uridine kinase: ADP71_20530.
- Cytidine => CMP. dATP + Cytidine <=> dADP + CMP (R01548). Catalysed by uridine kinase: ADP71_20530.
- Cytidine => CMP. dGTP + Cytidine <=> dGDP + CMP (R02091). Catalysed by uridine kinase: ADP71_20530.
- Cytidine => CMP. dCTP + Cytidine <=> dCDP + CMP (R02371). Catalysed by uridine kinase: ADP71_20530.
- Cytidine => CMP. dUTP + Cytidine <=> dUDP + CMP (R02372). Catalysed by uridine kinase: ADP71_20530.
- 3'-UMP => Uridine. 3'-UMP + H2O <=> Uridine + Orthophosphate (R01877, EC 3.1.3.6). Catalysed by 5'/3'-nucleotidase: ADP71_06050.
- 3'-CMP => Cytidine. 3'-CMP + H2O <=> Cytidine + Orthophosphate (R02370, EC 3.1.3.6). Catalysed by 5'/3'-nucleotidase: ADP71_06050.

Modules complete in this genome:
- De novo pyrimidine biosynthesis, glutamine (+ PRPP) => UMP (M00051)
- Pyrimidine ribonucleotide biosynthesis, UMP => UDP/UTP,CDP/CTP (M00052)
- Deoxyribonucleotide biosynthesis, ADP/GDP/CDP/UDP => dATP/dGTP/dCTP/dUTP (M00053)
- Pyrimidine deoxyribonucleotide biosynthesis, UDP => dTTP (M00938)
